# RNA processing > pre-mRNA splicing > U12-type-intron-specific minor spliceosome > U11/U12 small nuclear ribonucleoprotein particle (snRNP) > protein factor (U11/U12-65K)

Organism: Solanum lycopersicum
Source: MapMan bin assignment (PLAZA 5.0)

Genes assigned to this bin (1):
- Solyc01g110820.4

Identifier: 16.2.4.2.4
Parent bin: RNA processing > pre-mRNA splicing > U12-type-intron-specific minor spliceosome > U11/U12 small nuclear ribonucleoprotein particle (snRNP)
